EMBL GEMs Flammeovirga pacifica WPAGA1: Inorganic Ion Transport and Metabolism
Organism: Flammeovirga pacifica WPAGA1
25 reactions and 14 genes.
The model file names no subsystems; reactions are grouped by the subsystem or pathway that their identifiers have in BiGG, VMH, KEGG or MetaCyc, so a group may be only a fragment of its pathway.

reaction | equation | compartment | EC | gene rule | PMID
Arsenate reductase | Arsenate + 2 Reduced glutathione => Arsenite + Oxidized glutathione + H2O | cytosol | 1.20.4.1 | WP_044222186.1 | -
Calcium / sodium antiporter (1:1) | Calcium [cytosol] + Sodium [periplasm] <=> Sodium [cytosol] + Calcium [periplasm] | several | - | WP_044217879.1 or WP_044223844.1 | -
Cadmium (+2) transport in via permease (no H+) | Cadmium [periplasm] => Cadmium [cytosol] | several | - | - | -
Chloride transport out via proton antiport (2:1) (periplasm) | H+ [cytosol] + 2 Chloride [periplasm] => 2 Chloride [cytosol] + H+ [periplasm] | several | - | WP_044224052.1 | -
Copper transport in via permease (no H+) | Cu2+ [periplasm] => Cu2+ [cytosol] | several | - | - | -
FMNH2-dependent monooxygenase (methanesulfonate) | Reduced FMN + Methanesulfonate + O2 => Formaldehyde + FMN + H+ + H2O + Sulfite | cytosol | 1.14.14.5 | - | -
Iron (II) transport via ABC system (periplasm) | ATP [cytosol] + H2O [cytosol] + Fe2+ [periplasm] => ADP [cytosol] + Fe2+ [cytosol] + H+ [cytosol] + Phosphate [cytosol] | several | - | WP_044225978.1 or WP_044228685.1 | -
Fe-enterobactin transport via ABC system (periplasm) | ATP [cytosol] + H2O [cytosol] + Fe-enterobactin [periplasm] => ADP [cytosol] + Fe-enterobactin [cytosol] + H+ [cytosol] + Phosphate [cytosol] | several | 3.6.3.34 | - | -
Fe-enterobactin reduction (Fe(III)-unloading) | 2 Fe-enterobactin + Reduced riboflavin => 2 Enterochelin + 2 Fe2+ + 2 H+ + Riboflavin | cytosol | - | - | -
Enterochelin transport (secretion periplasm) | Enterochelin [periplasm] + H+ [periplasm] => H+ [cytosol] + Enterochelin [extracellular space] | several | - | - | -
Magnesium (Mg+2) ABC transporter (ubtake, periplasm) | ATP [cytosol] + H2O [cytosol] + Magnesium [periplasm] => ADP [cytosol] + H+ [cytosol] + Magnesium [cytosol] + Phosphate [cytosol] | several | 3.6.3.2 | WP_044228847.1 | -
Manganese transport in via permease (no H+) | Mn2+ [periplasm] => Mn2+ [cytosol] | several | - | - | -
Molybdate transport via ABC system (periplasm) | ATP [cytosol] + H2O [cytosol] + Molybdate [periplasm] => ADP [cytosol] + H+ [cytosol] + Molybdate [cytosol] + Phosphate [cytosol] | several | 3.6.3.29 | - | -
Sodium transport out via proton antiport (cytoplasm to periplasm) | Sodium [cytosol] + H+ [periplasm] => H+ [cytosol] + Sodium [periplasm] | several | - | WP_044221397.1 or WP_084812376.1 | -
Ammonia reversible transport (periplasm) | Ammonium [periplasm] <=> Ammonium [cytosol] | several | - | WP_044223491.1 (can also be spontaneous) | -
Nitrate transport in via nitrite antiport (periplasm) | Nitrite [cytosol] + Nitrate [periplasm] => Nitrate [cytosol] + Nitrite [periplasm] | several | - | - | -
Phosphate transport via ABC system (uptake, periplasm) | ATP [cytosol] + H2O [cytosol] + Phosphate [periplasm] => ADP [cytosol] + H+ [cytosol] + 2 Phosphate [cytosol] | several | 3.6.3.27 | - | -
Salmochelin s2 Fe III import | H+ [periplasm] + Salmochelin-S2-Fe-III [extracellular space] => H+ [cytosol] + Salmochelin-S2-Fe-III [periplasm] | several | - | WP_044227662.1 | -
Salmochelin s2 Fe III transport via ABC system periplasm | ATP [cytosol] + H2O [cytosol] + Salmochelin-S2-Fe-III [periplasm] => ADP [cytosol] + H+ [cytosol] + Phosphate [cytosol] + Salmochelin-S2-Fe-III [cytosol] | several | - | - | -
Salmochelin s2 Fe III reduction and offloading | Reduced riboflavin + 2 Salmochelin-S2-Fe-III => 2 Fe2+ + 2 H+ + Riboflavin + 2 Salmochelin-S2 | cytosol | - | - | -
Salmochelin s2 hydrolase | H2O + Salmochelin-S2 => Salmochelin-S1 + Salmochelin-SX | cytosol | - | - | -
Salmochelin s1 hydrolase | H2O + Salmochelin-S1 => 2,3-dihydroxybenzoylserine + Salmochelin-SX | cytosol | - | - | -
Sulfate transport in via proton symport (periplasm to cytoplasm) | H+ [periplasm] + Sulfate [periplasm] => H+ [cytosol] + Sulfate [cytosol] | several | - | - | -
Potassium transport in via proton symport (periplasm) | H+ [periplasm] + Potassium [periplasm] => H+ [cytosol] + Potassium [cytosol] | several | - | WP_044225855.1 or WP_052431813.1 | -
Potassium transport out via proton antiport (periplasm) | Potassium [cytosol] + H+ [periplasm] => H+ [cytosol] + Potassium [periplasm] | several | - | WP_044228611.1 or WP_084812376.1 | -

Genes: WP_044222186.1, WP_044217879.1, WP_044223844.1, WP_044224052.1, WP_044225978.1, WP_044228685.1, WP_044225855.1, WP_052431813.1, WP_044228611.1, WP_084812376.1, WP_044228847.1, WP_044221397.1, WP_044223491.1, WP_044227662.1